Spermidine biosynthesis in Nocardia mexicana

Class: Amine and polyamine biosynthesis. Proteins placed by automatic annotation (unreviewed entries).

Sub-pathway: spermidine from putrescine
Step 1 of 1: spermidine synthase (EC 2.5.1.16). Genes: speE (DFR68_12464, A0A370GGL4)
  S-adenosyl 3-(methylsulfanyl)propylamine + putrescine = S-methyl-5'-thioadenosine + spermidine + H(+) [RHEA:12721]
